# Protein homeostasis > ubiquitin-proteasome system > ubiquitin-fold protein conjugation > Cullin-based ubiquitylation complexes > SKP1-CUL1-FBX (SCF) E3 ubiquitin ligase complexes > adaptor protein exchange factor (CAND1)

Organism: Setaria italica
Source: MapMan bin assignment (PLAZA 5.0)

Genes assigned to this bin (1):
- Seita.1G075500

Identifier: 19.2.2.8.1.5
Parent bin: Protein homeostasis > ubiquitin-proteasome system > ubiquitin-fold protein conjugation > Cullin-based ubiquitylation complexes > SKP1-CUL1-FBX (SCF) E3 ubiquitin ligase complexes
